One subsystem of EMBL GEMs Corynebacterium urealyticum DSM 7109, a genome-scale metabolic model of Corynebacterium urealyticum DSM 7109: 3 reactions and 1 gene.
The model file names no subsystems; reactions are grouped by the subsystem or pathway that their identifiers have in BiGG, VMH, KEGG or MetaCyc, so a group may be only a fragment of its pathway.

reaction | equation | compartment | EC | gene rule | PMID
Galactose 1 phosphate uridylyltransferase | Alpha-D-Galactose 1-phosphate + H+ + UTP <-> Diphosphate + UDPgalactose | cytosol | 2.7.7.64 | CKV82_RS02985 [WP_012360407_1] | -
Beta-glucuronidase (tryptophanyl) | H2O + Tryptophanyl-beta-D-glucuronide -> D-Glucuronate + H+ + L-Tryptophan | cytosol | - | - | -
Glucuronosyltransferase (tryptophanyl) | L-Tryptophan + UDP-D-glucuronate <-> UDP + Tryptophanyl-beta-D-glucuronide | cytosol | - | - | -

Subsystem: Galactose metabolism